Valine, leucine and isoleucine biosynthesis - Peromyscus leucopus (white-footed mouse)
KEGG pathway pleu00290
Organism: Peromyscus leucopus (white-footed mouse) (Eukaryotes > Animals > Mammals > Rodents)
Projected from a reference pathway through KEGG orthologs, so not all of it need apply to this organism.
Class: Metabolism > Amino acid metabolism

Reactions:
3-Methyl-2-oxobutanoic acid => L-Valine. L-Valine + 2-Oxoglutarate <=> 3-Methyl-2-oxobutanoic acid + L-Glutamate (R01214, EC 2.6.1.42). Catalysed by branched-chain amino acid aminotransferase: Bcat2 (114684687), Bcat1 (114708468).
(S)-3-Methyl-2-oxopentanoic acid => L-Isoleucine. L-Isoleucine + 2-Oxoglutarate <=> (S)-3-Methyl-2-oxopentanoic acid + L-Glutamate (R02199, EC 2.6.1.42). Catalysed by branched-chain amino acid aminotransferase: Bcat2, Bcat1.
L-Threonine => 2-Oxobutanoate. L-Threonine <=> 2-Oxobutanoate + Ammonia (R00996, EC 4.3.1.19). Catalysed by L-serine/L-threonine ammonia-lyase: Sds (114699636), Sdsl (114699637).
L-Leucine <=> 4-Methyl-2-oxopentanoate. L-Leucine + 2-Oxoglutarate <=> 4-Methyl-2-oxopentanoate + L-Glutamate (R01090, EC 2.6.1.42). Catalysed by branched-chain amino acid aminotransferase: Bcat2, Bcat1.

Compounds on the reference map, across all species:
Pyruvate; Acetyl-CoA; 2-Oxobutanoate; L-Leucine; 3-Methyl-2-oxobutanoic acid; L-Valine; L-Threonine; 4-Methyl-2-oxopentanoate; L-Isoleucine; (S)-3-Methyl-2-oxopentanoic acid; 2-Methylmaleate; alpha-Isopropylmalate; (R)-2-Methylmalate; 2-Isopropylmaleate; 3-Hydroxy-3-methyl-2-oxobutanoic acid; (2S)-2-Isopropyl-3-oxosuccinate; (R)-2,3-Dihydroxy-3-methylbutanoate; (2R,3S)-3-Isopropylmalate; (S)-2-Aceto-2-hydroxybutanoate; (R)-2,3-Dihydroxy-3-methylpentanoate; (S)-2-Acetolactate; D-erythro-3-Methylmalate; (R)-3-Hydroxy-3-methyl-2-oxopentanoate

Related pathways:
Glycine, serine and threonine metabolism; Valine, leucine and isoleucine degradation; Pyruvate metabolism
